Glycolate biosynthesis in Escherichia coli APEC O1

Class: Organic acid metabolism. Proteins placed by automatic annotation (unreviewed entries).

Sub-pathway: glycolate from 2-phosphoglycolate
Step 1 of 1: phosphoglycolate phosphatase (EC 3.1.3.18). Genes: gph (APECO1_3078, A0A0H2Z3B5)
  2-phosphoglycolate + H2O = glycolate + phosphate [RHEA:14369]
